Alanine and Aspartate Metabolism in Pseudomonas balearica DSM 6083 DSM6083 SP1402
Subsystem of EMBL GEMs Pseudomonas balearica DSM 6083 DSM6083 SP1402, a genome-scale metabolic model of Pseudomonas balearica DSM 6083 DSM6083 SP1402. It holds 11 reactions and 13 genes.
The model file names no subsystems; reactions are grouped by the subsystem or pathway that their identifiers have in BiGG, VMH, KEGG or MetaCyc, so a group may be only a fragment of its pathway.

1. Alanine racemase (ALAR), EC 5.1.1.1
   L-Alanine <-> D-Alanine  (cytosol)
   Genes: alr

2. D-Amino acid dehydrogenase (DAAD), EC 1.4.99.1
   D-Alanine + FAD + H2O -> FADH2 + Ammonium + Pyruvate  (cytosol)
   Genes: dadA or CL52_RS19965

3. L-alanine transaminase (ALATA_L), EC 2.6.1.2
   2-Oxoglutarate + L-Alanine <-> L-Glutamate + Pyruvate  (cytosol)
   Genes: CL52_RS12050 or CL52_RS04535

4. Aspartate transaminase (ASPTA), EC 2.6.1.1
   2-Oxoglutarate + L-Aspartate <-> L-Glutamate + Oxaloacetate  (cytosol)
   Genes: CL52_RS12050 or CL52_RS04535 or CL52_RS05990 or CL52_RS16770

5. Aspartate semialdehyde dehydrogenase  irreversible (ASADi), EC 1.2.1.11
   4-Phospho-L-aspartate + H+ + NADPH -> L-Aspartate 4-semialdehyde + NADP+ + Phosphate  (cytosol)
   Genes: asd

6. L-asparaginase (ASNNpp), EC 3.5.1.38
   L-Asparagine + H2O -> L-Aspartate + Ammonium  (periplasm)
   Genes: CL52_RS11385

7. L-asparaginase (ASNN), EC 3.5.1.38
   L-Asparagine + H2O -> L-Aspartate + Ammonium  (cytosol)
   Genes: CL52_RS19440 or CL52_RS11385

8. Asparagine synthase (glutamine-hydrolysing) (ASNS1), EC 6.3.5.4
   L-Aspartate + ATP + L-Glutamine + H2O -> AMP + L-Asparagine + L-Glutamate + H+ + Diphosphate  (cytosol)
   Genes: CL52_RS06910

9. Asparagine synthetase (ASNS2), EC 6.3.1.1
   L-Aspartate + ATP + Ammonium -> AMP + L-Asparagine + H+ + Diphosphate  (cytosol)
   Genes: CL52_RS11385

10. L-aspartate oxidase (ASPO1), EC 1.4.3.2
   L-Aspartate + H2O + O2 -> Hydrogen peroxide + Ammonium + Oxaloacetate  (cytosol)
   Genes: nadB

11. L-aspartase (ASPT), EC 4.3.1.1
   L-Aspartate -> Fumarate + Ammonium  (cytosol)
   Genes: CL52_RS19405